Tryptophan metabolism - Rhizobium sullae
KEGG pathway rsul00380
Organism: Rhizobium sullae (Prokaryotes > Bacteria > Alphaproteobacteria > Rhizobium)
Derived from the reference map by orthology, which does not show that the pathway is active here.
Class: Metabolism > Amino acid metabolism

Reactions:
- 5-Hydroxy-L-tryptophan => Serotonin. 5-Hydroxy-L-tryptophan <=> Serotonin + CO2 (R02701, EC 4.1.1.28). Catalysed by aromatic-L-amino-acid/L-tryptophan decarboxylase: N2599_26270.
- L-Tryptophan => Tryptamine. L-Tryptophan <=> Tryptamine + CO2 (R00685, EC 4.1.1.105, 4.1.1.28). Catalysed by aromatic-L-amino-acid/L-tryptophan decarboxylase: N2599_26270.
- 3-Hydroxyanthranilate => Cinnavalininate. 2 3-Hydroxyanthranilate + 4 Oxygen <=> Cinnavalininate + 2 Superoxide + 2 Hydrogen peroxide + 2 H+ (R02670, EC 1.11.1.21, 1.11.1.6). Catalysed by catalase: N2599_03330; catalase-peroxidase: katG (N2599_13295).
- Indolepyruvate => Indole-3-acetaldehyde. Indolepyruvate <=> Indole-3-acetaldehyde + CO2 (R01974, EC 4.1.1.74). Catalysed by indolepyruvate decarboxylase: N2599_34600.
- Indole-3-acetaldehyde => Indole-3-acetate. Indole-3-acetaldehyde + NAD+ + H2O <=> Indole-3-acetate + NADH + H+ (R02678, EC 1.2.1.3). Catalysed by aldehyde dehydrogenase (NAD+): N2599_27785.
- (Indol-3-yl)acetamide => Indole-3-acetate. (Indol-3-yl)acetamide + H2O <=> Indole-3-acetate + Ammonia (R03096, EC 3.5.1.4). Catalysed by amidase: N2599_18670.
- 3-Indoleacetonitrile => Indole-3-acetate. 3-Indoleacetonitrile + 2 H2O <=> Indole-3-acetate + Ammonia (R03093, EC 3.5.5.1). Catalysed by nitrilase: N2599_31210.
- 3-Indoleacetonitrile => (Indol-3-yl)acetamide. (Indol-3-yl)acetamide <=> 3-Indoleacetonitrile + H2O (R04020, EC 4.2.1.84). Catalysed by nitrile hydratase subunit alpha: nthA (N2599_06235), nthA (N2599_35655); nitrile hydratase subunit beta: nthB (N2599_06240), nthB (N2599_35650).
- 3-Hydroxykynurenamine => 4,8-Dihydroxyquinoline. 3-Hydroxykynurenamine + Oxygen <=> 4,8-Dihydroxyquinoline + Ammonia + Hydrogen peroxide (R04907, EC 1.4.3.4). Catalysed by monoamine oxidase: N2599_14680.
- 2-Oxoadipate => Glutaryl-CoA. 2-Oxoadipate + CoA + NAD+ <=> Glutaryl-CoA + CO2 + NADH + H+ (R01933, EC 1.2.1.-). Catalysed by dihydrolipoyl dehydrogenase: lpdA (N2599_09040), lpdA (N2599_16580), lpdA (N2599_25430); 2-oxoglutarate dehydrogenase E2 component (dihydrolipoamide succinyltransferase): odhB (N2599_16600).
- Glutaryl-CoA => Crotonoyl-CoA. Glutaryl-CoA + Electron-transferring flavoprotein <=> Crotonoyl-CoA + Reduced electron-transferring flavoprotein + CO2 (R02488, EC 1.3.8.6). Catalysed by glutaryl-CoA dehydrogenase: N2599_24520, N2599_35505.
- Crotonoyl-CoA => (S)-3-Hydroxybutanoyl-CoA. (S)-3-Hydroxybutanoyl-CoA <=> Crotonoyl-CoA + H2O (R03026, EC 4.2.1.17). Catalysed by enoyl-CoA hydratase: N2599_20545; 3-hydroxyacyl-CoA dehydrogenase / enoyl-CoA hydratase / 3-hydroxybutyryl-CoA epimerase: N2599_00965.
- (S)-3-Hydroxybutanoyl-CoA => Acetoacetyl-CoA. (S)-3-Hydroxybutanoyl-CoA + NAD+ <=> Acetoacetyl-CoA + NADH + H+ (R01975, EC 1.1.1.35). Catalysed by 3-hydroxyacyl-CoA dehydrogenase / enoyl-CoA hydratase / 3-hydroxybutyryl-CoA epimerase: N2599_00965.
- Acetoacetyl-CoA => Acetyl-CoA. 2 Acetyl-CoA <=> CoA + Acetoacetyl-CoA (R00238, EC 2.3.1.9). Catalysed by acetyl-CoA C-acetyltransferase: N2599_00955, N2599_17340, N2599_25455.
- 5-Hydroxykynurenine => 5-Hydroxykynurenamine. 5-Hydroxykynurenamine + CO2 <=> 5-Hydroxykynurenine (R04909, EC 4.1.1.28). Catalysed by aromatic-L-amino-acid/L-tryptophan decarboxylase: N2599_26270.
- 5-Hydroxykynurenamine => 4,6-Dihydroxyquinoline. 5-Hydroxykynurenamine + H2O + Oxygen <=> 4,6-Dihydroxyquinoline + Ammonia + Hydrogen peroxide + H2O (R04908, EC 1.4.3.4). Catalysed by monoamine oxidase: N2599_14680.
- Serotonin => 5-Hydroxyindoleacetaldehyde. Serotonin + H2O + Oxygen <=> 5-Hydroxyindoleacetaldehyde + Ammonia + Hydrogen peroxide (R02908, EC 1.4.3.4). Catalysed by monoamine oxidase: N2599_14680.
- 5-Hydroxyindoleacetaldehyde => 5-Hydroxyindoleacetate. 5-Hydroxyindoleacetaldehyde + NAD+ + H2O <=> 5-Hydroxyindoleacetate + H+ + NADH (R04903, EC 1.2.1.3). Catalysed by aldehyde dehydrogenase (NAD+): N2599_27785.
- Tryptamine => Indole-3-acetaldehyde. Tryptamine + H2O + Oxygen <=> Indole-3-acetaldehyde + Ammonia + Hydrogen peroxide (R02173, EC 1.4.3.4). Catalysed by monoamine oxidase: N2599_14680.
